One subsystem of Minicystis-rosea (paromita98/RECONSTRUCTION-OF-GENOME-SCALE-METABOLIC-MODEL), a genome-scale metabolic model of Minicystis rosea: 3 reactions and 3 genes.

reaction | equation | compartment | EC | gene rule | PMID
L-histidine ammonia-lyase (urocanate-forming) | L-Histidine => NH3 + Urocanate | cytosol | 4.3.1.3 | NZ_CP016211_1_6618195_6619724 | -
4,5-Dihydro-4-oxo-5-imidazolepropanoate hydro-lyase | H2O + Urocanate => H+ + 4-Imidazolone-5-propanoate | cytosol | 4.2.1.49 | NZ_CP016211_1_9913608_9911959 | -
4-imidazolone-5-propanoate amidohydrolase | H+ + H2O + 4-Imidazolone-5-propanoate => N-Formimino-L-glutamate | cytosol | 3.5.2.7 | NZ_CP016211_1_4676024_4674999 | -

Subsystem: L-histidine degradation I